EIF5A hypusination in Methanothermobacter marburgensis str. Marburg

Class: Protein modification. Proteins placed by automatic annotation (unreviewed entries).

Member: deoxyhypusine synthase (EC 2.5.1.46). Genes: dys (MTBMA_c05770, D9PVC4)
  [eIF5A protein]-L-lysine + spermidine = [eIF5A protein]-deoxyhypusine + propane-1,3-diamine [RHEA:33299]
